A KEGG organism pathway
Organism: Helicobacter bizzozeronii (Prokaryotes > Bacteria > Campylobacterota > Helicobacter)
Derived from the reference map by orthology, which does not show that the pathway is active here.

Interactions and regulation (reference wiring, genes placed by orthology)
- beta-Lactam antibiotics inhibits HBZC1_03860 [mrcA], HBZC1_14820 [mrdA] and HBZC1_03060 [ftsI].

Genes
- HBZC1_03860: multimodular transpeptidase-transglycosylase [K05366; EC 2.4.99.28, 3.4.16.4]
- HBZC1_14820: cell division protein FtsI [Peptidoglycan synthetase] [K05515; EC 3.4.16.4]
- HBZC1_03060: cell division protein FtsI [Peptidoglycan synthetase] [K03587; EC 3.4.16.4]

The pathway described above: beta-Lactam resistance - Helicobacter bizzozeronii
KEGG pathway hbi01501
Class: Human Diseases > Drug resistance: antimicrobial
